Glyoxylate and dicarboxylate metabolism in Pseudomonas poae RE*1-1-14
Subsystem of Path2Models BMID000000142439, a genome-scale metabolic model of Pseudomonas poae RE*1-1-14. It holds 26 reactions and 38 genes.
The model assigns no subsystems; reactions are grouped by the KEGG pathway of their KEGG reaction, so a group may be only a fragment of its pathway. Arrows are two-way because the pipeline did not curate directions.

1. isocitrate hydro-lyase (cis-aconitate-forming) (MNXR30609_i), EC 4.2.1.3
   H2O + cis-aconitate(3-) ⇌ isocitrate(3-)  (intracellular)
   Genes: acnA or acnB or acnD

2. isocitrate glyoxylate-lyase (succinate-forming) (MNXR31733_i), EC 4.1.3.1
   isocitrate(3-) ⇌ succinate(2-) + glyoxylate  (intracellular)
   Genes: aceA

3. acetyl-CoA:glyoxylate C-acetyltransferase (thioester-hydrolysing, carboxymethyl-forming) (MNXR3388_i), EC 2.3.3.9, 4.1.3.2
   H2O + acetyl-CoA(4-) + glyoxylate ⇌ H(+) + CoA + (S)-malate  (intracellular)
   Genes: H045_RS18510

4. 4-hydroxy-2-oxoglutarate glyoxylate-lyase (pyruvate-forming) (MNXR1487_i), EC 4.1.1.3, 4.1.2.14, 4.1.3.16
   pyruvate + glyoxylate ⇌ 4-hydroxy-2-oxoglutarate(2-)  (intracellular)
   Genes: H045_RS15075

5. glycolate:NADP+ oxidoreductase (MNXR2760_i), EC 1.1.1.26, 1.1.1.79
   H(+) + NADPH + glyoxylate ⇌ glycolate + NADP(+)  (intracellular)
   Genes: H045_RS13740

6. 2-Phosphoglycolate phosphohydrolase (MNXR4193_i), EC 3.1.3.18
   H2O + 2-phosphonatoglycolate(3-) ⇌ glycolate + phosphate  (intracellular)
   Genes: mupP or H045_RS14560 or H045_RS18220 or H045_RS21335

7. Glycolate:oxygen 2-oxidoreductase (MNXR2764_i), EC 1.1.3.-, 1.1.3.15
   hydrogen peroxide + glyoxylate ⇌ glycolate + dioxygen  (intracellular)
   Genes: H045_RS13740

8. Glycolate:NAD+ oxidoreductase (MNXR2759_i), EC 1.1.1.26, 1.1.1.29, 1.1.1.79
   H(+) + NADH(2-) + glyoxylate ⇌ glycolate + NAD(+)  (intracellular)
   Genes: H045_RS13740

9. glycolate:acceptor 2-oxidoreductase (MNXR56637_i), EC 1.1.99.14
   AH2 + glyoxylate ⇌ glycolate + an oxidized electron acceptor  (intracellular)
   Genes: H045_RS13740

10. D-Glycerate:NAD+ 2-oxidoreductase (MNXR2769_i), EC 1.1.1.26, 1.1.1.29, 1.1.1.79, 1.1.1.81
   H(+) + NADH(2-) + 3-hydroxypyruvate ⇌ D-glycerate + NAD(+)  (intracellular)
   Genes: H045_RS13740

11. ATP:(R)-glycerate 3-phosphotransferase (MNXR2756_i), EC 2.7.1.31
   H(+) + 3-phospho-D-glycerate + ADP ⇌ D-glycerate + ATP  (intracellular)
   Genes: H045_RS08495

12. D-Glycerate:NADP+ 2-oxidoreductase (MNXR3016_i), EC 1.1.1.79, 1.1.1.81, 1.1.1.92
   H(+) + 3-hydroxypyruvate + NADPH ⇌ D-glycerate + NADP(+)  (intracellular)
   Genes: H045_RS13740

13. meso-tartrate:NAD+ oxidoreductase (MNXR7120_i), EC 1.1.1.93, 1.3.1.7
   H(+) + NADH(2-) + 2-hydroxy-3-oxosuccinate(2-) ⇌ (2R,3S)-tartrate + NAD(+)  (intracellular)
   Genes: H045_RS07935

14. R06180 (MNXR16467_i), EC 1.1.1.93
   H(+) + NADH(2-) + 2-hydroxy-3-oxosuccinate(2-) ⇌ NAD(+) + L-tartrate  (intracellular)
   Genes: H045_RS07935

15. glycine synthase (MNXR2758_i), EC 1.4.4.2, 1.8.1.4, 2.1.2.10
   glycine + (6S)-5,6,7,8-tetrahydrofolate + NAD(+) ⇌ NADH(2-) + CO(2) + NH4(+) + (6R)-5,10-methylenetetrahydrofolate  (intracellular)
   Genes: gcvH or gcvH or gcvT or gcvT

16. glyoxylate carboxy-lyase (dimerizing; tartronate-semialdehyde-forming) (MNXR2736_i), EC 4.1.1.47
   H(+) + 2 glyoxylate ⇌ CO(2) + 2-hydroxy-3-oxopropanoate  (intracellular)
   Genes: gcl

17. hydroxypyruvate aldose-ketose-isomerase (MNXR3014_i), EC 5.3.1.22
   3-hydroxypyruvate ⇌ 2-hydroxy-3-oxopropanoate  (intracellular)
   Genes: hyi

18. 5,10-Methylenetetrahydrofolate:glycine hydroxymethyltransferase (MNXR2619_i), EC 2.1.2.1
   (6R)-5,10-methylenetetrahydrofolate + H2O + glycine ⇌ L-serine + (6S)-5,6,7,8-tetrahydrofolate  (intracellular)
   Genes: glyA or glyA or gcvT or gcvT

19. L-Serine:glyoxylate aminotransferase (MNXR5465_i), EC 2.6.1.45
   L-serine + glyoxylate ⇌ glycine + 3-hydroxypyruvate  (intracellular)
   Genes: glyA or glyA

20. 10-Formyltetrahydrofolate amidohydrolase (MNXR2317_i), EC 3.5.1.10
   H2O + 10-formyltetrahydrofolate(2-) ⇌ H(+) + formate + (6S)-5,6,7,8-tetrahydrofolate  (intracellular)
   Genes: purU or purU

21. L-Glutamate:ammonia ligase (ADP-forming) (MNXR32767_i), EC 6.3.1.2
   H(+) + L-glutamine zwitterion + ADP + phosphate ⇌ NH4(+) + ATP + L-glutamate  (intracellular)
   Genes: H045_RS06330 or H045_RS07900 or H045_RS19650 or H045_RS19655 or glnA or glsB or H045_RS11985

22. hydrogen-peroxide:hydrogen-peroxide oxidoreductase (MNXR1045_i), EC 1.11.1.21, 1.11.1.6
   2 H2O + dioxygen ⇌ 2 hydrogen peroxide  (intracellular)
   Genes: H045_RS08940 or H045_RS11505 or H045_RS17140 or H045_RS17870 or katE

23. D-Ribulose 1,5-bisphosphate oxygenase (MNXR13127_i), EC 4.1.1.-, 4.1.1.39
   2 H(+) + 3-phospho-D-glycerate + 2-phosphonatoglycolate(3-) ⇌ D-ribulose 1,5-bisphosphate(4-) + dioxygen  (intracellular)
   Genes: yghX

24. citrate hydro-lyase (cis-aconitate-forming) (MNXR443_i), EC 4.2.1.3, 4.2.1.4
   H2O + cis-aconitate(3-) ⇌ citrate  (intracellular)
   Genes: acnA or acnB or acnD

25. acetyl-CoA:oxaloacetate C-acetyltransferase (thioester-hydrolysing) (MNXR1298_i), EC 2.3.3.1, 2.3.3.3, 4.1.3.7
   H2O + acetyl-CoA(4-) + oxaloacetate ⇌ H(+) + CoA + citrate  (intracellular)
   Genes: gltA

26. Acetyl-CoA:acetyl-CoA C-acetyltransferase (MNXR341_i), EC 2.3.1.16, 2.3.1.9
   CoA + acetoacetyl-CoA(4-) ⇌ 2 acetyl-CoA(4-)  (intracellular)
   Genes: H045_RS06275 or H045_RS08595 or H045_RS10090 or H045_RS12540 or H045_RS24000